Organism: Rhodotorula diobovata. Proteins placed by automatic annotation (unreviewed entries).

Sub-pathway: (R)-pantoate from 3-methyl-2-oxobutanoate
Step 1 of 2: 3-methyl-2-oxobutanoate hydroxymethyltransferase (EC 2.1.2.11). Genes: DMC30DRAFT_412455 (A0A5C5FPL5)
  (6R)-5,10-methylene-5,6,7,8-tetrahydrofolate + 3-methyl-2-oxobutanoate + H2O = 2-dehydropantoate + (6S)-5,6,7,8-tetrahydrofolate [RHEA:11824]

Sub-pathway: (R)-pantothenate from (R)-pantoate and beta-alanine
Step 1 of 1: pantoate--beta-alanine ligase (AMP-forming) (EC 6.3.2.1). Genes: DMC30DRAFT_353764 (A0A5C5FTE6)
  (R)-pantoate + beta-alanine + ATP = (R)-pantothenate + AMP + diphosphate + H(+) [RHEA:10912]

Pathway: (R)-pantothenate biosynthesis (cofactor biosynthesis) in Rhodotorula diobovata.
